Organism: Olea europaea
Source: MapMan bin assignment (PLAZA 5.0)

Genes assigned to this bin (1):
- Oeu031929.1

MapMan bin: Chromatin organisation > post-translational histone modification > PRC1 bifunctional histone ubiquitination and methylation reader complex > core components > LHP1-regulatory component ELP1
Identifier: 12.3.6.1.5
Parent bin: Chromatin organisation > post-translational histone modification > PRC1 bifunctional histone ubiquitination and methylation reader complex > core components
